Organism: Epilithonimonas hispanica. Proteins placed by automatic annotation (unreviewed entries).

Member: 3-deoxy-8-phosphooctulonate synthase (EC 2.5.1.55). Genes: DRF58_09660 (A0A3D9CXD8)
  D-arabinose 5-phosphate + phosphoenolpyruvate + H2O = 3-deoxy-alpha-D-manno-2-octulosonate-8-phosphate + phosphate [RHEA:14053]

Pathway: lipopolysaccharide biosynthesis (bacterial outer membrane biogenesis) in Epilithonimonas hispanica.
